# Mitophagy - animal - Chiloscyllium punctatum (brownbanded bambooshark)
KEGG pathway cpun04137
Organism: Chiloscyllium punctatum (brownbanded bambooshark) (Eukaryotes > Animals > other Vertebrates > Cartilaginous fishes)
Genes are placed on KEGG's reference pathway by orthology. The organism may not use every step.
Class: Cellular Processes > Transport and catabolism

## Interactions and regulation (reference wiring, genes placed by orthology)
- Key: -> activation, -| inhibition, => induced expression, =| repressed expression, --- binding, -+- dissociation, ..> indirect effect, -/- lost interaction, ... state change.
- amfra -> the complex of uba52/rps27a + mfn2 group (mfn2, rhot1a, rhot2, fkbp8, tomm70, 140478935 [MFN1], 140468864 [FKBP8]) (ubiquitination)
- smurf2/smurf1 -> the complex of uba52/rps27a + mfn2 group (ubiquitination)
- the complex of pink1 + tomm70 + tomm20a/140476356 [TOM20] + tomm7 -> siah1; 140458361 [ARIH1]; becn1
- the complex of pink1 + tomm70 + tomm20a/140476356 [TOM20] + tomm7 -> prkn (phosphorylation)
- 140458361 [ARIH1] -> the complex of uba52/rps27a + mfn2 group (ubiquitination)
- siah1 -> the complex of uba52/rps27a + mfn2 group (ubiquitination)
- prkn -> the complex of uba52/rps27a + mfn2 group (ubiquitination)
- prkn -| mfn2
- pink1 -> bcl2l1 (phosphorylation)
- bcl2l1 -| pgam5
- pgam5 -| fundc1/fundc2 (dephosphorylation)
- fundc1/fundc2 --- gabarapb group (gabarapb, gabarapl2, map1lc3c, map1lc3b, 140462883 [MAP1LC], 140482581 [MAP1LC])
- huwe1 -> the complex of uba52/rps27a + mfn2 group (ubiquitination)
- mul2/mul1 -> the complex of uba52/rps27a + mfn2 group (ubiquitination)
- tbk1 -> sqstm1; optn (phosphorylation)
- sqstm1 --- gabarapb group
- optn --- gabarapb group
- usp8 -> prkn
- 140457994 [USP15] -| mfn2 group
- mfn2 group --- tax1bp1b/140465678 [TAX1BP1]; sqstm1; optn; nbr1a
- tax1bp1b/140465678 [TAX1BP1] --- gabarapb group
- nbr1a --- gabarapb group
- 140488106 [USP30] -| mfn2 group
- csnk2b -| fundc1/fundc2 (phosphorylation)
- 140462935 [SRC] -| fundc1/fundc2 (phosphorylation)
- ulk1b -> fundc1/fundc2; bnip3/140481357 [BNIP3] (phosphorylation)
- bnip3/140481357 [BNIP3] --- gabarapb group
- eif2ak3 -> 140476460 [EIF2S1] (phosphorylation)
- 140476460 [EIF2S1] -> 140489259 [ATF4]
- 140489259 [ATF4] => prkn
- nras group (nras, mrasa, rras2, 140493701 [HRAS], 140489382 [RRAS2]) -> 140476177 [HIF1A] (indirect effect)
- 140476177 [HIF1A] => bnip3/140481357 [BNIP3]
- mapk8a/mapk10/140492082 [JNK] -> jun (phosphorylation)
- 140462874 [transcription factor E2F1] => bnip3/140481357 [BNIP3]
- fkbp8/140468864 [FKBP8] --- gabarapb group
- mul2/mul1 --- gabarapb group
- nlrx1 --- gabarapb group
- mtx1b/mtx2/mtx3 --- gabarapb group
- rabgef1 -> rab5b group (rab5b, 140480616 [RAB5A], 140471095 [RAB5B], 140465762 [RAB5C])
- the complex of mon1a + ccz1 -> rab7a/140467415 [RAB7B]
- prkn -> 140483843 [MITF] (indirect effect)
- fis1 -> tbc1d15/tbc1d17/140488967 [TBC1D15]
- tbc1d15/tbc1d17/140488967 [TBC1D15] -> rab7a/140467415 [RAB7B]

## Genes
- 140493701: GTPase HRas [K02833]
- uba52 (140494831): ubiquitin-large subunit ribosomal protein L40e [K02927]
- rps27a (140483042): ubiquitin-small subunit ribosomal protein S27Ae [K02977]
- csnk2b (140455175): casein kinase II subunit beta [K03115]
- 140476460: translation initiation factor 2 subunit 1 [K03237]
- 140489259: cyclic AMP-dependent transcription factor ATF-4 [K04374]
- mapk8a (140484633): mitogen-activated protein kinase 8/9/10 (c-Jun N-terminal kinase) [K04440; EC 2.7.11.24]
- 140492082: mitogen-activated protein kinase 8/9/10 (c-Jun N-terminal kinase) [K04440; EC 2.7.11.24]
- mapk10 (140496242): mitogen-activated protein kinase 8/9/10 (c-Jun N-terminal kinase) [K04440; EC 2.7.11.24]
- jun (140479877): transcription factor AP-1 [K04448]
- 140492633: tumor protein p53 [K04451]
- siah1 (140496475): E3 ubiquitin-protein ligase SIAH1 [K04506; EC 2.3.2.27]
- prkn (140483172): parkin [K04556; EC 2.3.2.31]
- bcl2l1 (140463126): Bcl-2-like 1 (apoptosis regulator Bcl-X) [K04570]
- smurf2 (140464111): E3 ubiquitin ligase SMURF1/2 [K04678; EC 2.3.2.26]
- smurf1 (140464360): E3 ubiquitin ligase SMURF1/2 [K04678; EC 2.3.2.26]
- tbk1 (140457982): TANK-binding kinase 1 [K05410; EC 2.7.11.10]
- pink1 (140487078): PTEN induced putative kinase 1 [K05688; EC 2.7.11.1]
- 140462935: tyrosine-protein kinase Src [K05704; EC 2.7.10.2]
- mfn2 (140487032): mitofusin 2 [K06030; EC 3.6.5.-]
- nras (140467197): GTPase NRas [K07828]
- 140489382: Ras-related protein R-Ras2 [K07830]
- rras2 (140493655): Ras-related protein R-Ras2 [K07830]
- mrasa (140482414): Ras-related protein M-Ras [K07831]
- rhot1a (140464141): mitochondrial Rho GTPase 1 [K07870; EC 3.6.5.-]
- rhot2 (140464541): mitochondrial Rho GTPase 2 [K07871; EC 3.6.5.-]
- 140480616: Ras-related protein Rab-5A [K07887]
- 140471095: Ras-related protein Rab-5B [K07888]
- rab5b (140482030): Ras-related protein Rab-5B [K07888]
- 140465762: Ras-related protein Rab-5C [K07889]
- rab7a (140483569): Ras-related protein Rab-7A [K07897; EC 3.6.5.2]
- 140467415: Ras-related protein Rab-7B [K07898]
- 140476177: hypoxia-inducible factor 1 alpha [K08268]
- becn1 (140465775): beclin [K08334]
- gabarapb (140492632): GABA(A) receptor-associated protein [K08341]
- gabarapl2 (140496372): GABA(A) receptor-associated protein [K08341]
- eif2ak3 (140481186): eukaryotic translation initiation factor 2-alpha kinase 3 [K08860; EC 2.7.11.1]
- foxo3b (140458167): forkhead box protein O3 [K09408]
- 140483843: microphthalmia-associated transcription factor [K09455]
- 140468864: FK506-binding protein 8 [K09574; EC 5.2.1.8]
- fkbp8 (140494815): FK506-binding protein 8 [K09574; EC 5.2.1.8]
- map1lc3c (140457095): (RefSeq) microtubule-associated proteins 1A\/1B light chain 3C [K10435]
- 140462883: microtubule-associated protein 1 light chain 3 alpha [K10435]
- 140482581: microtubule-associated protein 1 light chain 3 alpha-like [K10435]
- map1lc3b (140496416): (RefSeq) microtubule-associated proteins 1A\/1B light chain 3B isoform X1 [K10435]
- huwe1 (140470095): E3 ubiquitin-protein ligase HUWE1 [K10592; EC 2.3.2.26]
- amfra (140453189): E3 ubiquitin-protein ligase AMFR [K10636; EC 2.3.2.36]
- usp8 (140469122): ubiquitin carboxyl-terminal hydrolase 8 [K11839; EC 3.4.19.12]
- 140488106: ubiquitin carboxyl-terminal hydrolase 30 [K11851; EC 3.4.19.12]
- 140458361: ariadne-1 [K11968; EC 2.3.2.31]
- nlrx1 (140494227): NLR family member X1 [K12653]
- vcp (140478452): transitional endoplasmic reticulum ATPase [K13525]
- sqstm1 (140491900): sequestosome 1 [K14381]
- bnip3 (140463536): BCL2/adenovirus E1B 19 kDa protein-interacting protein 3 [K15464]
- 140481357: BCL2/adenovirus E1B 19 kDa protein-interacting protein 3 [K15464]
- pgam5 (140488064): serine/threonine-protein phosphatase PGAM5 [K15637; EC 3.1.3.16]
- mul2 (140478837): E3 ubiquitin-protein ligase MUL1 [K15688; EC 2.3.2.27]
- mul1 (140486887): E3 ubiquitin-protein ligase MUL1 [K15688; EC 2.3.2.27]
- 140462874: transcription factor E2F1 [K17454]
- tomm70 (140486384): mitochondrial import receptor subunit TOM70 [K17768]
- tomm20a (140464333): mitochondrial import receptor subunit TOM20 [K17770]
- 140476356: mitochondrial import receptor subunit TOM20 [K17770]
- tomm7 (140480445): mitochondrial import receptor subunit TOM7 [K17771]
- mtx1b (140453976): metaxin [K17776]
- mtx2 (140482136): metaxin [K17776]
- mtx3 (140496403): metaxin [K17776]
- atg9b (140476826): autophagy-related protein 9 [K17907]
- atg9a (140482512): autophagy-related protein 9 [K17907]
- fis1 (140492590): mitochondrial fission 1 protein [K17969]
- fundc1 (140486259): FUN14 domain-containing protein 1 [K17986]
- fundc2 (140495823): FUN14 domain-containing protein 1 [K17986]
- nbr1a (140465791): next to BRCA1 gene 1 protein [K17987]
- tbc1d17 (140489364): TBC1 domain family member 17 [K19945]
- optn (140467018): optineurin [K19946]
- rabgef1 (140491441): Rab5 GDP/GTP exchange factor [K20131]
- tbc1d15 (140457901): TBC1 domain family member 15 [K20168]
- 140488967: TBC1 domain family member 15 [K20168]
- mon1a (140483627): vacuolar fusion protein MON1 [K20195]
- 140457994: ubiquitin carboxyl-terminal hydrolase 15 [K21343; EC 3.4.19.12]
- 140465678: Tax1-binding protein 1 [K21347]
- tax1bp1b (140480319): Tax1-binding protein 1 [K21347]
- 140478935: mitofusin 1 [K21356; EC 3.6.5.-]
- ulk1b (140488051): serine/threonine-protein kinase ULK1 [K21357; EC 2.7.11.1]
- ccz1 (140464570): vacuolar fusion protein CCZ1, animal type [K27045]
